Sphingolipid metabolism - Candidatus Solibacter usitatus
KEGG pathway sus00600
Organism: Candidatus Solibacter usitatus (Prokaryotes > Bacteria > Acidobacteriota > Solibacter)
Projected from a reference pathway through KEGG orthologs, so not all of it need apply to this organism.
Class: Metabolism > Lipid metabolism

Reactions:
  Palmitoyl-CoA => 3-Dehydrosphinganine. Palmitoyl-CoA + L-Serine <=> 3-Dehydrosphinganine + CoA + CO2 (R01281, EC 2.3.1.50). Catalysed by serine palmitoyltransferase: Acid_5448.
  3-Dehydrosphinganine => Oxidized ceramide. 3-Dehydrosphinganine + Acyl-CoA <=> Oxidized ceramide + CoA (R13552, EC 2.3.1.-). Catalysed by bacterial ceramide synthase: Acid_5449.
  Oxidized ceramide <=> Dihydroceramide (R13564, EC 1.-.-.-). Catalysed by ceramide reductase: Acid_5451.
  Digalactosylceramide => Galactosylceramide. Digalactosylceramide + H2O <=> Galactosylceramide + D-Galactose (R04019, EC 3.2.1.22). Catalysed by alpha-galactosidase: Acid_0705, Acid_0933, Acid_1588, Acid_2820, Acid_3941, Acid_7394.
  Sulfatide => Galactosylceramide. Sulfatide + H2O <=> Galactosylceramide + Sulfate (R04856, EC 3.1.6.1). Catalysed by arylsulfatase: Acid_5306, Acid_7475.
  Glucosylceramide => N-Acylsphingosine. Glucosylceramide + H2O <=> D-Glucose + N-Acylsphingosine (R01498, EC 3.2.1.45). Catalysed by glucosylceramidase: Acid_2638.
  Lactosylceramide => Glucosylceramide. Lactosylceramide + H2O <=> Glucosylceramide + D-Galactose (R03355, EC 3.2.1.23). Catalysed by beta-galactosidase: Acid_2894, Acid_4054, Acid_4607, Acid_4901, Acid_5873, Acid_7597.
  Gangliotriaosylceramide-II3 sulfate => Lactosylceramide sulfate. Gangliotriaosylceramide-II3 sulfate + H2O <=> Lactosylceramide sulfate + N-Acetyl-D-galactosamine (R12963, EC 3.2.1.52). Catalysed by hexosaminidase: Acid_3086, Acid_6569.
  GM4 => Galactosylceramide. Galactosylceramide + N-Acetylneuraminate <=> GM4 + H2O (R04018, EC 3.2.1.18). Catalysed by sialidase-1: Acid_0193.
  Globoside => alpha-D-Galactosyl-(1->4)-beta-D-galactosyl-(1->4)-beta-D-glucosyl-(1<->1)-ceramide. alpha-D-Galactosyl-(1->4)-beta-D-galactosyl-(1->4)-beta-D-glucosyl-(1<->1)-ceramide + N-Acetyl-D-galactosamine <=> Globoside + H2O (R04184, EC 3.2.1.52). Catalysed by hexosaminidase: Acid_3086, Acid_6569.
  alpha-D-Galactosyl-(1->4)-beta-D-galactosyl-(1->4)-beta-D-glucosyl-(1<->1)-ceramide => Lactosylceramide. alpha-D-Galactosyl-(1->4)-beta-D-galactosyl-(1->4)-beta-D-glucosyl-(1<->1)-ceramide + H2O <=> D-Galactose + Lactosylceramide (R03618, EC 3.2.1.22). Catalysed by alpha-galactosidase: Acid_0705, Acid_0933, Acid_1588, Acid_2820, Acid_3941, Acid_7394.
  N-Acetyl-D-galactosaminyl-(N-acetylneuraminyl)-D-galactosyl-D-glucosylceramide => GM3. N-Acetyl-D-galactosaminyl-(N-acetylneuraminyl)-D-galactosyl-D-glucosylceramide + H2O <=> GM3 + N-Acetyl-D-galactosamine (R04586, EC 3.2.1.52). Catalysed by hexosaminidase: Acid_3086, Acid_6569.
  GM3 => Lactosylceramide. Lactosylceramide + N-Acetylneuraminate <=> GM3 + H2O (R03491, EC 3.2.1.18). Catalysed by sialidase-1: Acid_0193.
  GA2 => Lactosylceramide. GA2 + H2O <=> Lactosylceramide + N-Acetyl-D-galactosamine (R03492, EC 3.2.1.52). Catalysed by hexosaminidase: Acid_3086, Acid_6569.
  D-Glucosylsphingosine => Sphingosine. D-Glucosylsphingosine + H2O <=> D-Glucose + Sphingosine (R13178, EC 3.2.1.45). Catalysed by glucosylceramidase: Acid_2638.
